Gut microbiome atlas model msp_0384: Propanoate metabolism
Organism: unclassified Clostridiales 5 (metagenomic species pangenome msp_0384)
6 reactions.
The model file names no subsystems; reactions are grouped by the subsystem or pathway that their identifiers have in BiGG, VMH, KEGG or MetaCyc, so a group may be only a fragment of its pathway.

1. 2-Hydroxybutyrate:NAD+ oxidoreductase, EC 1.1.1.27
   NADH + H+ + 2-Oxobutyrate -> NAD + 2-Hydroxybutyrate  (cytosol)

2. Glycerone-phosphate phospho-lyase, EC 4.2.3.3
   Glycerone-phosphate -> Phosphate + H+ + 2-Oxopropanal  (cytosol)

3. Propane-1,3-diol:NAD+ 1-oxidoreductase, EC 1.1.1.202
   NADH + H+ + Propanal -> NAD + Optal  (cytosol)

4. 2-oxobutanoate:ferredoxin 2-oxidoreductase (CoA-propanoylating), EC 1.2.7.1, 1.2.7.2
   CoA + 2-Oxobutyrate + 2 Oxidizedferredoxin <-> CO2 + 2 H+ + Propionyl-CoA + 2 Reducedferredoxin  (cytosol)

5. acetyl-CoA:phosphate acetyltransferase, EC 2.3.1.8
   Phosphate + H+ + Propionyl-CoA <-> CoA + Propionyl phosphate  (cytosol)

6. ATP:acetate phosphotransferase, EC 2.7.2.1, 2.7.2.15
   ADP + Propionyl phosphate -> ATP + H+ + Propionate  (cytosol)